Tryptophan metabolism - Ilumatobacter coccineus
KEGG pathway aym00380
Organism: Ilumatobacter coccineus (Prokaryotes > Bacteria > Actinomycetota > Ilumatobacter)
Derived from the reference map by orthology, which does not show that the pathway is active here.
Only part of this genome's gene assignments is listed here.
Class: Metabolism > Amino acid metabolism

[Reactions]
* 3-Hydroxy-L-kynurenine => 3-Hydroxyanthranilate. 3-Hydroxy-L-kynurenine + H2O <=> 3-Hydroxyanthranilate + L-Alanine (R02668, EC 3.7.1.3). Catalysed by kynureninase: YM304_03230.
* 5-Hydroxy-L-tryptophan => Serotonin. 5-Hydroxy-L-tryptophan <=> Serotonin + CO2 (R02701, EC 4.1.1.28). Catalysed by aromatic-L-amino-acid/L-tryptophan decarboxylase: YM304_35320.
* L-Tryptophan => Tryptamine. L-Tryptophan <=> Tryptamine + CO2 (R00685, EC 4.1.1.105, 4.1.1.28). Catalysed by aromatic-L-amino-acid/L-tryptophan decarboxylase: YM304_35320.
* 3-Hydroxyanthranilate => Cinnavalininate. 2 3-Hydroxyanthranilate + 4 Oxygen <=> Cinnavalininate + 2 Superoxide + 2 Hydrogen peroxide + 2 H+ (R02670, EC 1.11.1.21, 1.11.1.6). Catalysed by catalase: katE (YM304_39750); catalase-peroxidase: katG (YM304_05430).
* (Indol-3-yl)acetamide => Indole-3-acetate. (Indol-3-yl)acetamide + H2O <=> Indole-3-acetate + Ammonia (R03096, EC 3.5.1.4). Catalysed by amidase: YM304_11800.
* L-Formylkynurenine => Formylanthranilate. L-Formylkynurenine + H2O <=> Formylanthranilate + L-Alanine (R03936, EC 3.7.1.3). Catalysed by kynureninase: YM304_03230.
* L-Kynurenine => Anthranilate. L-Kynurenine + H2O <=> Anthranilate + L-Alanine (R00987, EC 3.7.1.3). Catalysed by kynureninase: YM304_03230.
* 2-Oxoadipate => Glutaryl-CoA. 2-Oxoadipate + CoA + NAD+ <=> Glutaryl-CoA + CO2 + NADH + H+ (R01933, EC 1.2.1.-). Catalysed by dihydrolipoyl dehydrogenase: lpd (YM304_29660).
* Acetoacetyl-CoA => Acetyl-CoA. 2 Acetyl-CoA <=> CoA + Acetoacetyl-CoA (R00238, EC 2.3.1.9). Catalysed by acetyl-CoA C-acetyltransferase: YM304_01800, YM304_10530, YM304_12210, YM304_13480, YM304_15410, YM304_32270, YM304_37130.
* 5-Hydroxykynurenine => 5-Hydroxykynurenamine. 5-Hydroxykynurenamine + CO2 <=> 5-Hydroxykynurenine (R04909, EC 4.1.1.28). Catalysed by aromatic-L-amino-acid/L-tryptophan decarboxylase: YM304_35320.
